Carbohydrate-active enzymes of one genome, by CAZy family (locus or protein name [GenBank protein]).
Glycoside Hydrolases (GH) in 21 proteins; GlycosylTransferases (GT) in 27 proteins; Carbohydrate Esterases (CE) in 6 proteins; Carbohydrate-Binding Modules (CBM) in 4 proteins

GH3
  CULCFH20161_21190 [BBJ75292.1]
GH13
  CULCFH20161_00600 [BBJ73233.1]
  CULCFH20161_10040 (GlgE) [BBJ74177.1]
  CULCFH20161_00860 [BBJ73259.1]
GH15
  CULCFH20161_22150 [BBJ75388.1]
GH18
  CULCFH20161_20740 (CpP) [BBJ75247.1]
GH19
  CULCFH20161_12510 [BBJ74424.1]
GH25
  CULCFH20161_00870 [BBJ73260.1]
GH32
  CULCFH20161_09310 [BBJ74104.1]
GH33
  CULCFH20161_04750 (NanH) [BBJ73648.1]
GH76
  CULCFH20161_20440 [BBJ75217.1]
GH77
  CULCFH20161_17250 [BBJ74898.1]
GH183
  CULCFH20161_02810 [BBJ73454.1]
GHnc
  CULCFH20161_08220 (Rpf2) [BBJ73995.1]
  CULCFH20161_07370 (Rpf1) [BBJ73910.1]
  CULCFH20161_08550 [BBJ74028.1]
  CULCFH20161_07570 [BBJ73930.1]
  CULCFH20161_05390 [BBJ73712.1]
GT2
  CULCFH20161_06550 [BBJ73828.1]
  CULCFH20161_21460 [BBJ75319.1]
  CULCFH20161_01490 [BBJ73322.1]
  CULCFH20161_11800 [BBJ74353.1]
GT4
  CULCFH20161_13880 [BBJ74561.1]
  CULCFH20161_16260 (PimB) [BBJ74799.1]
  CULCFH20161_21250 [BBJ75298.1]
  CULCFH20161_03850 (MgtA) (fragment) [BBJ73558.1]
  CULCFH20161_09330 [BBJ74106.1]
  CULCFH20161_03430 (MshA) [BBJ73516.1]
GT20
  CULCFH20161_19320 [BBJ75105.1]
GT28
  CULCFH20161_16030 (MurG) [BBJ74776.1]
GT35
  CULCFH20161_15560 [BBJ74729.1]
GT39
  CULCFH20161_08160 (PmT) [BBJ73989.1]
GT51
  CULCFH20161_02870 [BBJ73460.1]
  CULCFH20161_22210 [BBJ75394.1]
GT53
  CULCFH20161_01400 [BBJ73313.1]
GT81
  CULCFH20161_09270 [BBJ74100.1]
GT85
  CULCFH20161_01410 (AftA) [BBJ73314.1]
GT87
  CULCFH20161_20010 [BBJ75174.1]
  CULCFH20161_21410 [BBJ75314.1]
  CULCFH20161_21850 [BBJ75358.1]
GT89
  CULCFH20161_21430 (AftB) [BBJ75316.1]
GT119
  CULCFH20161_16040 [BBJ74777.1]
  CULCFH20161_00430 [BBJ73216.1]
GTnc
  CULCFH20161_13980 [BBJ74571.1]
  CULCFH20161_02500 [BBJ73423.1]
CE1
  CULCFH20161_21420 [BBJ75315.1]
  CULCFH20161_21400 (Csp1) [BBJ75313.1]
CE4
  CULCFH20161_18320 [BBJ75005.1]
CE9
  CULCFH20161_22460 [BBJ75419.1]
CE14
  CULCFH20161_08660 (McA) [BBJ74039.1]
  CULCFH20161_09140 (MshB) [BBJ74087.1]
CBM42
  CULCFH20161_02600 [BBJ73433.1]
CBM48+GH13
  CULCFH20161_10030 (GlgB) [BBJ74176.1]
  CULCFH20161_08460 [BBJ74019.1]
  CULCFH20161_15760 [BBJ74749.1]

Name of this entry: Corynebacterium ulcerans FH2016-1.